Organism: Aequoribacter fuscus IMCC3088, genome GCF_009910365.1 (Gammaproteobacteria); 1 of 11 orthologous groups of one pathway present.

- ThiL, Thiamine monophosphate kinase (COG0611; EC 2.7.4.16): EYZ66_RS02740 (WP_160195586.1, 305 aa)
Not found in this genome: ThiC (COG0422), ThiD (COG0351), ThiS (COG2104), ThiE (COG0352), ThiI (COG0301), ThiG (COG2022), ThiH (COG1060), ThiM (COG2145), ThiN (COG1564), ThiR (COG1992)

Pathway or system: Thiamine biosynthesis.
